Organism: Homo sapiens

Components:
1. OR5H1 (Olfactory receptor 5H1, UniProt A6NKK0)
2. ATP5MC2 (ATP synthase F(0) complex subunit C2, mitochondrial, UniProt Q06055)

hu.MAP: huMAP3_00348.1
Evidence: machine learning method evidence used in automatic assertion (ECO:0008004)

Complex: Predicted complex ATP5MC2-OR5H1
Complex Portal accession: CPX-20890